8030 (GEMsforTrophicLevels): Miscellaneous
Organism: Salmo salar
96 reactions and 182 genes.

1. HMR_5407, EC 4.2.1.1
   CO2 + H2O ⇌ carbonate  (extracellular)
   Genes: LOC106605785 or ENSSSAG00000008772 or LOC106612801 or ca6 or ENSSSAG00000042818 or LOC106575022 or ENSSSAG00000050692 or LOC106573636 or LOC106568872 or LOC106566382 or ca4a or nae1 or ca7 or ENSSSAG00000064564 or LOC106590208 or LOC106581086 or ENSSSAG00000072812 or LOC106599582 or ENSSSAG00000079831 or LOC106561978
   Evidence: PMID 10938543, 11493685, 12713833, 12747791, 14640555, 17259996, 17504134, 17826101, 7011879, 7672338

2. HMR 5409
   carbonate → H+ + HCO3-  (extracellular)

3. HMR_3955, EC 4.2.1.1
   CO2 + H2O → H+ + HCO3-  (cytosol)
   Genes: LOC106605785 or ENSSSAG00000008772 or LOC106612801 or ca6 or ENSSSAG00000042818 or LOC106575022 or ENSSSAG00000050692 or LOC106573636 or LOC106568872 or LOC106566382 or ca4a or nae1 or ca7 or ENSSSAG00000064564 or LOC106590208 or LOC106581086 or ENSSSAG00000072812 or LOC106599582 or ENSSSAG00000079831 or LOC106561978

4. HMR_8749
   H+ + HCO3- ⇌ carbonate  (cytosol)

5. HMR_5406, EC 4.2.1.1
   CO2 + H2O ⇌ carbonate  (cytosol)
   Genes: LOC106605785 or ENSSSAG00000008772 or LOC106612801 or ca6 or ENSSSAG00000042818 or LOC106575022 or ENSSSAG00000050692 or LOC106573636 or LOC106568872 or LOC106566382 or ca4a or nae1 or ca7 or ENSSSAG00000064564 or LOC106590208 or LOC106581086 or ENSSSAG00000072812 or LOC106599582 or ENSSSAG00000079831 or LOC106561978
   Evidence: PMID 10938543, 11493685, 12713833, 12747791, 14640555, 17259996, 17504134, 17826101, 7011879, 7672338

6. HMR_3984, EC 1.11.1.6
   2 H2O2 → 2 H2O + O2  (peroxisome)
   Genes: LOC106586175 or abtb2b or LOC106564824 or cat or LOC106587061
   Evidence: PMID 12054464, 1657986

7. HMR_4201, EC 1.11.1.6, 1.11.1.7
   H2O2 + methanol → formaldehyde + 2 H2O  (cytosol)
   Genes: LOC106564853 or LOC106610765 or LOC106586175 or mpx or LOC106564824 or ENSSSAG00000056784 or cat or epx or LOC106572928 or ENSSSAG00000072412 or ENSSSAG00000072536
   Evidence: PMID 12054464

8. HMR_4202, EC 1.1.1.244
   methanol + NAD+ → formaldehyde + H+ + NADH  (cytosol)
   Genes: LOC106600509 or ENSSSAG00000015083 or ENSSSAG00000036059 or adhfe1 or ENSSSAG00000073069 or LOC106583516

9. HMR_5127
   NH4+ ⇌ H+ + NH3  (cytosol)

10. HMR_5128
   NH4+ ⇌ H+ + NH3  (extracellular)

11. HMR_5363, EC 3.6.1.25
   H2O + triphosphate → H+ + Pi + PPi  (cytosol)
   Evidence: PMID 11278456

12. HMR_7794
   H2O + PPi → H+ + 2 Pi  (nucleus)
   Genes: LOC106560865 or ENSSSAG00000003927 or LOC106602282 or LOC106577390 or LOC106588342 or ENSSSAG00000046062 or ENSSSAG00000047062 or ENSSSAG00000052874 or LOC106610355 or LOC106577215 or LOC106592890 or ENSSSAG00000068359 or ENSSSAG00000074562

13. HMR_8617
   H2O + triphosphate → H+ + Pi + PPi  (mitochondria)

14. HMR_8750
   H+ + HCO3- ⇌ carbonate  (mitochondria)

15. HMR_8751, EC 4.2.1.1
   CO2 + H2O ⇌ carbonate  (mitochondria)
   Genes: LOC106573636 or LOC106590208 or ENSSSAG00000072812

16. HMR_8752, EC 1.11.1.7, 1.11.1.8, 1.11.2.2
   H2O2 + methanol → formaldehyde + 2 H2O  (lysosome)
   Genes: LOC106564853 or ENSSSAG00000003509 or mpx or ENSSSAG00000056784 or epx or ENSSSAG00000072412 or ENSSSAG00000072536

17. HMR_7741, EC 1.18.1.2
   H+ + NADP+ + 2 reduced ferredoxin ⇌ NADPH + 2 oxidized ferredoxin  (mitochondria)
   Genes: fdxr

18. Steroyl Coenzyme A, Hydrogen-Donor:Oxygen Oxidoreductase Polyunsaturated Fatty Acid Biosynthesis, EC 1.14.19.1
   2 ferrocytochrome B5 + 2 H+ + O2 + palmitoyl-CoA → 2 ferricytochrome B5 + 2 H2O + palmitoleoyl-CoA  (cytosol)
   Genes: ENSSSAG00000000107 or ENSSSAG00000015782 or ENSSSAG00000015803 or scdb or ENSSSAG00000055721 or ENSSSAG00000055742 or ENSSSAG00000058235 or ENSSSAG00000078653
   Evidence: PMID 15907797, 17530838, 18286258

19. Steroyl Coenzyme A, Hydrogen-Donor:Oxygen Oxidoreductase Polyunsaturated Fatty Acid Biosynthesis, EC 1.14.19.1
   2 ferrocytochrome B5 + 2 H+ + O2 + stearoyl-CoA → 2 ferricytochrome B5 + 2 H2O + oleoyl-CoA  (cytosol)
   Genes: ENSSSAG00000000107 or ENSSSAG00000015782 or ENSSSAG00000015803 or scdb or ENSSSAG00000055721 or ENSSSAG00000055742 or ENSSSAG00000058235 or ENSSSAG00000078653
   Evidence: PMID 15907797, 17530838, 18286258

20. 2-Amino-4-Hydroxy-6- (Erythro-1, 2, 3-Trihydroxypropyl) Dihydropteridine Triphosphate Phosphohydrolase (Alkaline Optimum), EC 3.1.3.1
   3 H2O + 6-[(1S,2R)-1,2-dihydroxy-3-triphosphooxypropyl]-7,8-dihydropterin ⇌ dihydroneopterin + 2 H+ + 3 Pi  (extracellular)
   Genes: LOC100286407 or LOC106565890 or ppb
   Evidence: PMID 1730777

21. 3, 4-Dihydroxymandelaldehyde:NAD+ Oxidoreductase Tyrosine Metabolism, EC 1.2.1.5
   H2O + NAD+ + 3,4-dihydroxymandelaldehyde ⇌ 2 H+ + NADH + 3,4-dihydroxymandelate  (mitochondria)
   Genes: LOC106601716 or LOC106562593 or ENSSSAG00000004389 or ENSSSAG00000005745 or ENSSSAG00000009172 or ENSSSAG00000010792 or ENSSSAG00000020099 or LOC106596374 or ENSSSAG00000040077 or aldh3a2b or aldh3a2 or aldh3b4
   Evidence: PMID 10424772, 11958479, 3466164

22. 3, 4-Dihydroxymandelaldehyde:NADP+ Oxidoreductase Tyrosine Metabolism, EC 1.2.1.5
   H2O + NADP+ + 3,4-dihydroxymandelaldehyde → 2 H+ + NADPH + 3,4-dihydroxymandelate  (mitochondria)
   Genes: LOC106601716 or LOC106562593 or ENSSSAG00000004389 or ENSSSAG00000005745 or ENSSSAG00000009172 or ENSSSAG00000010792 or ENSSSAG00000020099 or LOC106596374 or ENSSSAG00000040077 or aldh3a2b or aldh3a2 or aldh3b4
   Evidence: PMID 11790142, 12604221

23. 3-Methoxy-4-Hydroxyphenylacetaldehyde:NAD+ Oxidoreductase Tyrosine Metabolism, EC 1.2.1.5
   H2O + NAD+ + 3-methoxy-4-hydroxyphenylacetaldehyde ⇌ 2 H+ + NADH + homovanillate  (mitochondria)
   Genes: LOC106601716 or LOC106562593 or ENSSSAG00000004389 or ENSSSAG00000005745 or ENSSSAG00000009172 or ENSSSAG00000010792 or ENSSSAG00000020099 or LOC106596374 or ENSSSAG00000040077 or aldh3a2b or aldh3a2 or aldh3b4
   Evidence: PMID 17379813, 18621017

24. 3-Methoxy-4-Hydroxyphenylacetaldehyde:NADP+ Oxidoreductase Tyrosine Metabolism, EC 1.2.1.5
   H2O + NADP+ + 3-methoxy-4-hydroxyphenylacetaldehyde → 2 H+ + NADPH + homovanillate  (mitochondria)
   Genes: LOC106601716 or LOC106562593 or ENSSSAG00000004389 or ENSSSAG00000005745 or ENSSSAG00000009172 or ENSSSAG00000010792 or ENSSSAG00000020099 or LOC106596374 or ENSSSAG00000040077 or aldh3a2b or aldh3a2 or aldh3b4
   Evidence: PMID 1898068

25. 3-Methoxy-4-Hydroxyphenylglycolaldehyde:NAD+ Oxidoreductase Tyrosine Metabolism, EC 1.2.1.5
   H2O + NAD+ + 3-methoxy-4-hydroxyphenylglycolaldehyde ⇌ 2 H+ + NADH + vanillylmandelate  (mitochondria)
   Genes: LOC106601716 or LOC106562593 or ENSSSAG00000004389 or ENSSSAG00000005745 or ENSSSAG00000009172 or ENSSSAG00000010792 or ENSSSAG00000020099 or LOC106596374 or ENSSSAG00000040077 or aldh3a2b or aldh3a2 or aldh3b4
   Evidence: PMID 17379813, 18621017

26. 3-Methoxy-4-Hydroxyphenylglycolaldehyde:NADP+ Oxidoreductase Tyrosine Metabolism, EC 1.2.1.5
   H2O + NADP+ + 3-methoxy-4-hydroxyphenylglycolaldehyde → 2 H+ + NADPH + vanillylmandelate  (mitochondria)
   Genes: LOC106601716 or LOC106562593 or ENSSSAG00000004389 or ENSSSAG00000005745 or ENSSSAG00000009172 or ENSSSAG00000010792 or ENSSSAG00000020099 or LOC106596374 or ENSSSAG00000040077 or aldh3a2b or aldh3a2 or aldh3b4
   Evidence: PMID 17379813, 18621017

27. Uroporphyrinogen I Carboxy-Lyase, EC 4.1.1.37
   4 H+ + uroporphyrinogen I ⇌ 4 CO2 + coproporphyrinogen I  (extracellular)
   Genes: dcup or LOC106569255
   Evidence: PMID 17360334

28. Sterol O-Acyltransferase, EC 2.3.1.26
   cholesterol + (2E)-hexadecenoyl-CoA → cholesterol-ester-palmn + CoA  (endoplasmic reticulum)
   Genes: soat2 or soat1
   Evidence: PMID 2760547, 7822296, 9242919

29. Glycerol-3-Phosphate 1-O-Acyltransferase, EC 2.3.1.15
   sn-glycerol-3-phosphate + (2E)-hexadecenoyl-CoA → 1-acylglycerol-3P-palmn + CoA  (cytosol)
   Genes: gpat3 or ENSSSAG00000070248 or ENSSSAG00000071359 or agpat9l
   Evidence: PMID 12573444, 17170135, 17389595

30. D-Galactosyl-N-Acetyl-D-Galactosaminyl- (N-Acetylneuraminyl)-D- Galactosyl-D-Glucosylceramide Galactohydrolase, EC 3.2.1.23
   H2O + GM1 → galactose + GM2  (extracellular)
   Genes: glb1
   Evidence: PMID 12133002, 4475632, 5810070

31. Acyl-CoA Oxidase, EC 1.3.3.6
   butyryl-CoA + ubiquinone → crotonyl-CoA + ubiquinol  (mitochondria)
   Genes: ENSSSAG00000039321 or LOC100380782 or acox3
   Evidence: PMID 17603022, 1774065, 3597357, 6240978, 7876265

32. Long-Chain-Acyl Coenzyme A Dehydrogenase, EC 2.3.1.86
   gamma-linolenoyl-CoA + 4 H+ + 2 malonyl-CoA + 2 NADPH + 2 O2 → 4 CO2 + 2 CoA + dihomo-gamma-linolenoyl-CoA + 2 H2O + 2 NADP+  (endoplasmic reticulum)

33. Dihydrolipoyl Dehydrogenase, EC 1.8.1.4
   H+ + H2O2 + thiocyanate ⇌ H2O + hypothiocyanite  (extracellular)
   Genes: epx
   Evidence: PMID 11013238, 9665099

34. Dihydrolipoyl Dehydrogenase, EC 1.8.1.4
   H+ + H2O2 + thiocyanate ⇌ H2O + hypothiocyanite  (lysosome)
   Genes: epx
   Evidence: PMID 11013238, 9665099

35. Dihydrolipoyl Dehydrogenase, EC 1.8.1.4
   H+ + H2O2 + thiocyanate ⇌ H2O + hypothiocyanite  (mitochondria)
   Genes: LOC106605051 or LOC100194712 or LOC106584548 or ENSSSAG00000057881 or ENSSSAG00000080505
   Evidence: PMID 11013238, 9665099

36. Dihydrolipoyl Dehydrogenase, EC 1.8.1.4
   H+ + H2O2 + thiocyanate ⇌ H2O + hypothiocyanite  (nucleus)
   Genes: epx
   Evidence: PMID 11013238, 9665099

37. RE0936
   H2O + beta-casomorphin ⇌ isoleucine + beta-casomorphin (1-6)  (extracellular)
   Genes: ENSSSAG00000039096 or LOC106595857
   Evidence: PMID 10969042, 11815627

38. RE0937, EC 3.1.6.2
   H2O + neocasomorphin ⇌ isoleucine + neocasomorphin (1-5)  (extracellular)
   Genes: ENSSSAG00000039096 or LOC106595857
   Evidence: PMID 10969042, 11815627

39. RE0938
   H2O + apelin-13 ⇌ phenylalanine + apelin-(1-12)  (extracellular)
   Genes: ENSSSAG00000039096 or LOC106595857
   Evidence: PMID 10969042, 11384769, 11815627

40. Chymase, EC 3.4.21.39
   2 H2O + kinetensin ⇌ leucine + phenylalanine + kinetensin 1-7  (extracellular)
   Genes: LOC106584449 or ENSSSAG00000039887 or ENSSSAG00000064237
   Evidence: PMID 1800960

41. Carboxypeptidase A, EC 3.4.17.1
   H2O + kinetensin ⇌ leucine + kinetensin 1-8  (extracellular)
   Genes: ENSSSAG00000003960 or ENSSSAG00000003975 or ENSSSAG00000008569 or LOC106573016 or cbpa1 or cbpa2 or ENSSSAG00000066268 or LOC106590408
   Evidence: PMID 1800960

42. Carboxypeptidase A, EC 3.4.17.1
   H2O + neuromedin N ⇌ leucine + neuromedin N(1-4)  (extracellular)
   Genes: ENSSSAG00000003960 or ENSSSAG00000003975 or ENSSSAG00000008569 or LOC106573016 or cbpa1 or cbpa2 or ENSSSAG00000066268 or LOC106590408
   Evidence: PMID 1309362

43. Peroxidase, EC 1.11.1.7
   3 H2O2 + 2 Cyanosulfurous Acid Anion → 6 H+ + 2 H2O + 2 sulfite + 2 Cyanate  (cytosol)
   Genes: ENSSSAG00000003509
   Evidence: PMID 11013238

44. Peroxidase, EC 1.11.1.7
   3 H2O2 + 2 Cyanosulfurous Acid Anion → 6 H+ + 2 H2O + 2 sulfite + 2 Cyanate  (extracellular)
   Genes: epx
   Evidence: PMID 11013238

45. Peroxidase, EC 1.11.1.7
   3 H2O2 + 2 Cyanosulfurous Acid Anion → 6 H+ + 2 H2O + 2 sulfite + 2 Cyanate  (lysosome)
   Genes: epx
   Evidence: PMID 11013238

46. Peroxidase, EC 1.11.1.7
   3 H2O2 + 2 Cyanosulfurous Acid Anion → 6 H+ + 2 H2O + 2 sulfite + 2 Cyanate  (nucleus)
   Genes: epx
   Evidence: PMID 11013238

47. Neurolysin, EC 3.4.24.16
   H2O + neurotensin ⇌ neurotensin 1-10 + neurotensin 11-13  (mitochondria)
   Genes: ENSSSAG00000049181 or LOC106567590
   Evidence: PMID 11284698, 8869556, 9257187

48. Thimet Oligopeptidase, EC 3.4.24.15
   2 H2O + Dynorphin B ⇌ dynorphin A-(1-5) + Dynorphin B (10-13) + Dynorphin B (6-9)  (cytosol)
   Evidence: PMID 11284698, 8373360

49. 2',3'-Cyclic-Nucleotide 3'-Phosphodiesterase, EC 3.1.4.37
   H2O + 2,3-cyclic-UMP ⇌ H+ + 3-UMP  (extracellular)
   Genes: LOC106601016 or cn37
   Evidence: PMID 12225906

50. Steroid 21-Monooxygenase, EC 1.14.99.10
   H+ + NADH + O2 + allopregnanolone → H2O + NAD+ + 21-hydroxyallopregnanolone  (endoplasmic reticulum)
   Genes: LOC123723928
   Evidence: PMID 12376740

51. RE2221
   H+ + NADH + O2 + 8-Dehydrocholesterol → H2O + NAD+ + 27Alpha-Hydroxy-8-Dehydrocholesterol  (cytosol)
   Evidence: PMID 11254748, 12581873

52. RE2221
   H+ + NADH + O2 + 8-Dehydrocholesterol → H2O + NAD+ + 27Alpha-Hydroxy-8-Dehydrocholesterol  (mitochondria)
   Genes: ENSSSAG00000041425 or LOC106586130
   Evidence: PMID 11254748, 12581873

53. Tripeptidyl-Peptidase I, EC 3.4.14.9
   H2O + neuromedin B ⇌ neuromedin B(1-3) + neuromedin B(4-10)  (lysosome)
   Genes: tpp1
   Evidence: PMID 12038963

54. Glucuronosyltransferase, EC 2.4.1.17
   UDP-glucuronate + 3-carboxy-alpha-chromanol → UDP + alpha-CEHC-glucuronide  (endoplasmic reticulum)
   Genes: LOC106604038 or LOC106604039 or LOC106580020 or ENSSSAG00000006443 or ENSSSAG00000006447 or LOC106567100 or ENSSSAG00000044153 or ENSSSAG00000047004 or ENSSSAG00000050642 or ugt5g2 or LOC106593806 or ud2a2 or ugt5g1 or LOC106585413 or LOC106590122 or ENSSSAG00000070626 or ENSSSAG00000071436 or ENSSSAG00000071438 or LOC106567841 or LOC106581954 or ENSSSAG00000081490
   Evidence: PMID 10191290

55. Glucuronosyltransferase, EC 2.4.1.17
   UDP-glucuronate + gamma-carboxyethyl-hydroxychroman → UDP + gamma-CEHC-glucuronide  (endoplasmic reticulum)
   Genes: LOC106604038 or LOC106604039 or LOC106580020 or ENSSSAG00000006443 or ENSSSAG00000006447 or LOC106567100 or ENSSSAG00000044153 or ENSSSAG00000047004 or ENSSSAG00000050642 or ugt5g2 or LOC106593806 or ud2a2 or ugt5g1 or LOC106585413 or LOC106590122 or ENSSSAG00000070626 or ENSSSAG00000071436 or ENSSSAG00000071438 or LOC106567841 or LOC106581954 or ENSSSAG00000081490
   Evidence: PMID 10191290

56. RE2444, EC 2.5.1.18
   H2O + 5-Ht-Moduline ⇌ L-Leucyl-L-Serine + L-Alanyl-L-Leucine  (cytosol)
   Evidence: PMID 10440096

57. Peptidyl-Dipeptidase A, EC 3.4.15.1
   H2O + N-acetyl-seryl-aspartyl-lysyl-proline ⇌ N-acetyl-seryl-aspartate + lysyl-proline  (extracellular)
   Genes: ENSSSAG00000039096 or LOC106595857
   Evidence: PMID 11244003

58. Quinine 3-Monooxygenase, EC 1.14.13.67
   H+ + NADPH + O2 + Diazepam → formaldehyde + H2O + NADP+ + Nordazepam  (cytosol)
   Evidence: PMID 9586962

59. Quinine 3-Monooxygenase, EC 1.14.13.67
   H+ + NADPH + O2 + Diazepam → H2O + NADP+ + formaldehyde + Nordazepam  (endoplasmic reticulum)
   Genes: ENSSSAG00000000247 or LOC106593341 or ENSSSAG00000003521 or ENSSSAG00000003527 or ENSSSAG00000003554 or ENSSSAG00000003565 or LOC106593876 or ENSSSAG00000009434 or ENSSSAG00000009907 or LOC106594163 or ENSSSAG00000054672 or ENSSSAG00000054679 or LOC106568073
   Evidence: PMID 9586962

60. Peroxidase, EC 1.11.1.7
   chloride + H+ + H2O2 ⇌ H2O + hypochlorite  (extracellular)
   Genes: epx
   Evidence: PMID 10753880

61. Peroxidase, EC 1.11.1.7
   H+ + nitrite + hypochlorite ⇌ H2O + nitryl-chloride  (extracellular)
   Genes: epx
   Evidence: PMID 9450756

62. Peroxidase, EC 1.11.1.7
   H+ + H2O2 + chloride ⇌ H2O + hypochlorite  (lysosome)
   Genes: epx
   Evidence: PMID 10753880

63. Peroxidase, EC 1.11.1.7
   H+ + hypochlorite + nitrite ⇌ H2O + nitryl-chloride  (lysosome)
   Genes: epx
   Evidence: PMID 9450756

64. Peroxidase, EC 1.11.1.7
   H+ + H2O2 + chloride ⇌ H2O + hypochlorite  (nucleus)
   Genes: epx
   Evidence: PMID 10753880

65. Peroxidase, EC 1.11.1.7
   H+ + hypochlorite + nitrite ⇌ H2O + nitryl-chloride  (nucleus)
   Genes: epx
   Evidence: PMID 9450756

66. Beta-Glucuronidase, EC 3.2.1.31
   H2O + gamma-CEHC-glucuronide ⇌ H+ + glucuronate + gamma-carboxyethyl-hydroxychroman  (extracellular)
   Genes: kl
   Evidence: PMID 10191290

67. Beta-Glucuronidase, EC 3.2.1.31
   H2O + alpha-CEHC-glucuronide ⇌ H+ + glucuronate + 3-carboxy-alpha-chromanol  (extracellular)
   Genes: kl
   Evidence: PMID 10191290, 10690708, 11087858, 11818531

68. Beta-Glucuronidase, EC 3.2.1.31
   H2O + gamma-CEHC-glucuronide ⇌ glucuronate + H+ + gamma-carboxyethyl-hydroxychroman  (lysosome)
   Genes: gusb or LOC106567395
   Evidence: PMID 10191290

69. Beta-Glucuronidase, EC 3.2.1.31
   H2O + alpha-CEHC-glucuronide ⇌ glucuronate + H+ + 3-carboxy-alpha-chromanol  (lysosome)
   Genes: gusb or LOC106567395
   Evidence: PMID 10191290, 10690708, 11087858, 11818531

70. Glucuronosyltransferase, EC 2.4.1.17
   UDP-glucuronate + 2-Hydroxyamino-3,8-Dimethylimidazo[4,5-F]Quinoxaline → H+ + UDP + 2-Hydroxyamino-Meiqx-N2-(Beta-1-Glucosiduronyl)-2-Hydroxyamino-3,8-Dimethylimidazo[4,5-F]Quinoxaline  (cytosol)
   Genes: LOC106593806 or LOC106567841 or LOC106581954 or ENSSSAG00000081490
   Evidence: PMID 10537291

71. Glucuronosyltransferase, EC 2.4.1.17
   UDP-glucuronate + 2-Hydroxyamino-3,8-Dimethylimidazo[4,5-F]Quinoxaline → H+ + UDP + 2-Hydroxyamino-Meiqx-N2-(Beta-1-Glucosiduronyl)-2-Hydroxyamino-3,8-Dimethylimidazo[4,5-F]Quinoxaline  (endoplasmic reticulum)
   Genes: LOC106604038 or LOC106604039 or LOC106580020 or ENSSSAG00000006443 or ENSSSAG00000006447 or LOC106567100 or ENSSSAG00000044153 or ENSSSAG00000047004 or ENSSSAG00000050642 or ugt5g2 or LOC106593806 or ud2a2 or ugt5g1 or LOC106585413 or LOC106590122 or ENSSSAG00000070626 or ENSSSAG00000071436 or ENSSSAG00000071438 or LOC106567841 or LOC106581954 or ENSSSAG00000081490
   Evidence: PMID 10537291

72. RE2852C
   3 DHA + 5 H+ + 5 O2- → 3 10-peroxy-docosahexaenoate + 4 H2O  (cytosol)
   Evidence: PMID 10694406

73. RE3515, EC 1.14.13.30
   3-(Methylthio)Propionate ⇌ Methanethiol + Acrylate  (cytosol)
   Evidence: PMID 479166

74. P-Cresol Sulfate Formation from P-Cresol
   PAPS + P-Cresol → PAP + P-Cresol Sulfate  (cytosol)
   Genes: LOC106590817 or ENSSSAG00000002433 or ENSSSAG00000003356 or ENSSSAG00000004518 or ENSSSAG00000024738 or ENSSSAG00000045035 or LOC106579313 or ENSSSAG00000054467 or LOC106594461 or ENSSSAG00000065705 or LOC106605525 or LOC106587159 or ENSSSAG00000069140 or ENSSSAG00000069417 or LOC106562189 or ENSSSAG00000077915 or LOC106566634 or ENSSSAG00000078708 or st1s3
   Evidence: PMID 19667173, 22306194

75. Indoxyl Sulfate Formation from Indoxyl
   PAPS + Indoxyl → PAP + Indoxyl Sulfate  (cytosol)
   Genes: LOC106590817 or ENSSSAG00000002433 or ENSSSAG00000003356 or ENSSSAG00000004518 or ENSSSAG00000024738 or ENSSSAG00000045035 or LOC106579313 or ENSSSAG00000054467 or LOC106594461 or ENSSSAG00000065705 or LOC106605525 or LOC106587159 or ENSSSAG00000069140 or ENSSSAG00000069417 or LOC106562189 or ENSSSAG00000077915 or LOC106566634 or ENSSSAG00000078708 or st1s3
   Evidence: PMID 11808865, 12064372, 21343587

76. Band Membrane Protein-Methyltransferase
   SAM + Band Membrane Protein (Universal, Erythrocyte --> 2.1,3,4.1) ⇌ H+ + SAH + Band Membrane Protein (Methylated, Universal, Erythrocyte -> 2.1,3,4.1)  (cytosol)
   Evidence: PMID 21749716

77. Oxaloacetate Decarboxylase, EC 1.1.1.38, 1.1.1.40, 4.1.1.3
   H+ + OAA → CO2 + pyruvate  (cytosol)

78. Transport of De-Fuc Form of Pa6, Lysosomal
   de-Fuc form of PA6 (wo peptide linkage) [cytosol] ⇌ de-Fuc form of PA6 (wo peptide linkage) [lysosome]

79. HMR_10070
   oxidized dithiothreitol + 3-hydroxy-2-methyl-3-phytyl-2,3-dihydronaphthoquinone → dithiothreitol + 2,3-epoxy-2,3-dihydro-2-methyl-3-phytyl-1,4-naphthoquinone  (cytosol)

80. 2-Deoxyuridine 5-Diphosphate:Oxidized-Thioredoxin 2-Oxidoreductase, EC 1.17.4.1
   dADP + H2O + oxidized thioredoxin → ADP + thioredoxin  (mitochondria)
   Genes: ((ENSSSAG00000045098 or ENSSSAG00000066704) and (LOC106567863 or rir1) and ENSSSAG00000042121) or ((LOC106567863 or rir1) and (ENSSSAG00000004233 or txnb or LOC106577817) and ENSSSAG00000042121)
   Evidence: PMID 5553404, 5671058

81. NADPH:Oxidized-Thioredoxin Oxidoreductase, EC 1.8.1.9
   NADP+ + thioredoxin → H+ + NADPH + oxidized thioredoxin  (mitochondria)
   Genes: ENSSSAG00000069537 or ENSSSAG00000072453 or ENSSSAG00000081023
   Evidence: PMID 5553404, 5671058

82. 2-Deoxyuridine 5-Diphosphate:Oxidized-Thioredoxin 2-Oxidoreductase, EC 1.17.4.1
   dGDP + H2O + oxidized thioredoxin → GDP + thioredoxin  (mitochondria)
   Genes: ((ENSSSAG00000045098 or ENSSSAG00000066704) and (LOC106567863 or rir1) and ENSSSAG00000042121) or ((LOC106567863 or rir1) and (ENSSSAG00000004233 or txnb or LOC106577817) and ENSSSAG00000042121)
   Evidence: PMID 5553404, 5671058

Boundary reactions, extracellular, both ways: PI pool; 12(S)-HHT; 5-S-glutathionyl-L-dopa; 5-S-Cysteinylglycine Dopa; 5-S-cysteinyldopa; Galactosyl Glucosyl Ceramide; GA1; GM1alpha; GM2alpha; Ganglioside Gm1; GM1b; GD1b; GT1b; NADH.